A KEGG organism pathway
Organism: Rana temporaria (common frog) (Eukaryotes > Animals > Amphibians > Anura)
Projected from a reference pathway through KEGG orthologs, so not all of it need apply to this organism.

Reactions:
L-Selenocysteine => L-Alanine + Hydrogen selenide. L-Selenocysteine + Reduced acceptor <=> Hydrogen selenide + L-Alanine + Acceptor (R03599, EC 4.4.1.16). Catalysed by selenocysteine lyase: SCLY (120936520).
Hydrogen selenide => Selenophosphoric acid. ATP + Hydrogen selenide + H2O <=> AMP + Selenophosphoric acid + Orthophosphate (R03595, EC 2.7.9.3). Catalysed by selenide, water dikinase: 120914231, SEPHS1 (120931710).
O-Phosphoseryl-tRNA(Sec) + Selenophosphoric acid => L-Selenocysteinyl-tRNA(Sec). O-Phosphoseryl-tRNA(Sec) + Selenophosphoric acid + H2O <=> L-Selenocysteinyl-tRNA(Sec) + 2 Orthophosphate (R08224, EC 2.9.1.2). Catalysed by O-phospho-L-seryl-tRNASec:L-selenocysteinyl-tRNA synthase: SEPSECS (120924300).
Dimethyl selenide <=> Trimethylselenonium. S-Adenosyl-L-methionine + Dimethyl selenide <=> S-Adenosyl-L-homocysteine + Trimethylselenonium (R09370, EC 2.1.1.96). Catalysed by methyltransferase: 120915490, 120915491, 120915505, 120915524, 120926873, 120926876.
Selenate => Adenylyl selenate. ATP + Selenate <=> Diphosphate + Adenylyl selenate (R04929, EC 2.7.7.4). Catalysed by 3'-phosphoadenosine 5'-phosphosulfate synthase: PAPSS1 (120917990), PAPSS2 (120947075).
Se-Methyl-L-selenocysteine => Methaneselenol. Se-Methyl-L-selenocysteine + H2O <=> Pyruvate + Ammonia + Methaneselenol (R09366, EC 4.4.1.1, 4.4.1.13). Catalysed by kynurenine---oxoglutarate transaminase / cysteine-S-conjugate beta-lyase / glutamine---phenylpyruvate transaminase: KYAT1 (120914174), KYAT3 (120945713); cystathionine gamma-lyase: CTH (120946028).
Se-Methyl-L-selenocysteine => Methylselenopyruvate. Se-Methyl-L-selenocysteine + 4-Methylthio-2-oxobutanoic acid <=> Methylselenopyruvate + L-Methionine (R09373, EC 2.6.1.-). Catalysed by kynurenine---oxoglutarate transaminase / cysteine-S-conjugate beta-lyase / glutamine---phenylpyruvate transaminase: KYAT1, KYAT3.
L-Selenocystathionine => Selenohomocysteine. L-Selenocystathionine + H2O <=> Selenohomocysteine + Ammonia + Pyruvate (R04941, EC 4.4.1.13). Catalysed by kynurenine---oxoglutarate transaminase / cysteine-S-conjugate beta-lyase / glutamine---phenylpyruvate transaminase: KYAT1, KYAT3.
Selenohomocysteine => L-Selenomethionine. Selenohomocysteine + 5-Methyltetrahydropteroyltri-L-glutamate <=> L-Selenomethionine + Tetrahydropteroyltri-L-glutamate (R09365, EC 2.1.1.13). Catalysed by 5-methyltetrahydrofolate--homocysteine methyltransferase: MTR (120937476).
L-Selenomethionine => Methaneselenol. L-Selenomethionine + H2O <=> Methaneselenol + Ammonia + 2-Oxobutanoate (R04770, EC 4.4.1.1). Catalysed by cystathionine gamma-lyase: CTH.
L-Selenomethionine => Selenomethionyl-tRNA(Met). ATP + L-Selenomethionine + tRNA(Met) <=> AMP + Diphosphate + Selenomethionyl-tRNA(Met) (R04773, EC 6.1.1.10). Catalysed by methionyl-tRNA synthetase: MARS2 (120913101), MARS1 (120929464).
Selenite => Hydrogen selenide. Hydrogen selenide + 3 NADP+ + 3 H2O <=> Selenite + 3 NADPH + 5 H+ (R03596, EC 1.8.1.9). Catalysed by thioredoxin reductase (NADPH): TXNRD1 (120932114), TXNRD2 (120935963), TXNRD3 (120945116).
L-Seryl-tRNA(Sec) => O-Phosphoseryl-tRNA(Sec). L-Seryl-tRNA(Sec) + ATP <=> O-Phosphoseryl-tRNA(Sec) + ADP (R08223, EC 2.7.1.164). Catalysed by O-phosphoseryl-tRNA(Sec) kinase: PSTK (120910375).
Methylselenic acid => Methaneselenol. 2 NADPH + 2 H+ + Methylselenic acid <=> 2 NADP+ + 2 H2O + Methaneselenol (R09372, EC 1.8.1.9). Catalysed by thioredoxin reductase (NADPH): TXNRD1, TXNRD2, TXNRD3.

Name of this pathway: Selenocompound metabolism - Rana temporaria (common frog)
KEGG pathway rtem00450
Class: Metabolism > Metabolism of other amino acids
